Organism: Asparagus officinalis
Source: MapMan bin assignment (PLAZA 5.0)

Genes assigned to this bin (1):
- evm.TU.AsparagusV1_02.1753.V1.1

MapMan bin: Cell wall organisation > hemicellulose > xyloglucan > biosynthesis > galacturonosyltransferase (XUT1)
Identifier: 21.2.1.1.5
Parent bin: Cell wall organisation > hemicellulose > xyloglucan > biosynthesis
